# PPA2
Organism: Homo sapiens

Predicted complexes listed under this subunit:
1. CLPP, PPA2 [hu.MAP3]
2. IMPA1, PPA2 [hu.MAP2]
3. MTIF2, PPA2 [hu.MAP2]
4. MTHFD1L, PPA2 [hu.MAP3]
5. RIN1, PPA2, ACSS1 [hu.MAP]
6. NADK2, PPA2, ACSS1 [hu.MAP]
7. PPA2, ACSS1 [hu.MAP, hu.MAP3]
8. MTIF2, ARHGEF26, PPA2 [hu.MAP2]
9. PDCD5, IMPA1, MTIF2, PLBD2, PPA2 [hu.MAP2]
10. IMPA1, NAPRT, PLBD2, CNDP2, PPA2, GSTO2 [hu.MAP2]